Zymosterol biosynthesis in Lepisosteus oculatus

Class: Steroid biosynthesis. Proteins placed by automatic annotation (unreviewed entries).

Sub-pathway: zymosterol from lanosterol
Step 5 of 6: 3beta-hydroxysteroid 3-dehydrogenase (EC 1.1.1.270); 17beta-estradiol 17-dehydrogenase (EC 1.1.1.62); 3beta-(or 20alpha)-hydroxysteroid dehydrogenase (EC 1.1.1.210). Genes: ENSLOCG00000007122.1 (W5MJR5)
  a 3beta-hydroxysteroid + NADP(+) = a 3-oxosteroid + NADPH + H(+) [RHEA:34787]
  3-dehydro-4alpha-methylzymosterol + NADPH + H(+) = 4alpha-methylzymosterol + NADP(+) [RHEA:36379]
  4alpha-methyl-5alpha-cholest-8-en-3-one + NADPH + H(+) = 4alpha-methyl-5alpha-cholest-8-en-3beta-ol + NADP(+) [RHEA:46832]
  zymosterone + NADPH + H(+) = zymosterol + NADP(+) [RHEA:33459]
  17beta-estradiol + NADP(+) = estrone + NADPH + H(+) [RHEA:24616]
  5alpha-androstane-3beta,17beta-diol + NADP(+) = 17beta-hydroxy-5alpha-androstan-3-one + NADPH + H(+) [RHEA:16297]
  5alpha-cholest-8-en-3-one + NADPH + H(+) = 5alpha-cholest-8-en-3beta-ol + NADP(+) [RHEA:46852]
  4alpha-methyl-5alpha-cholest-7-en-3beta-ol + NADP(+) = 4alpha-methyl-5alpha-cholest-7-en-3-one + NADPH + H(+) [RHEA:18409]
